pyruvate fermentation to (S)-lactate

Organism: Oryza glaberrima
Source: OglaberrimaCyc enzyme list, placed on PMN pathways by enzyme name (computationally predicted pathway/genome database)

Identifier: PWY-5481
Synonyms: pyruvic acid fermentation to L-lactic acid
Pathway class: Pyruvate Fermentation to Lactate
Evidence in the reference record: computational

Summary (from the reference record of this pathway):
Pyruvate, the final product of glycolysis, is often converted to lactate in the absence of oxygen. The reaction helps the organism alleviate excess of reducing power in the form of NADH. The enzyme catalyzing this reaction, lactate dehydrogenase, is found in most organisms, including both prokaryotes and eukaryotes. Although there is evidence for protein with similarity to lactate dehydrogenase in Arabidopsis, the biochemical activity and biological importance of this enzyme has not been characterized in this species. But, there is evidence that lactose dehydrogenase transcripts are up-regulated in other plant species, such as tomato, under anoxic conditions. An accompanying rise in lactate dehydrogenase activity occurs under these conditions [PMID 9426593]. pyruvate, the final product of glycolysis, is often converted to lactate in the absence of oxygen. The reaction helps the organism alleviate excess of reducing power in the form of NADH. The enzyme catalyzing this reaction, lactate dehydrogenase, is found in most organisms, including both prokaryotes and eukaryotes.

Steps:
1. pyruvate + NADH + H+ <=> (S)-lactate + NAD+ (EC 1.1.1.27; L-LACTATE-DEHYDROGENASE-RXN)
   enzyme: lactate dehydrogenase, encoded by ORGLA07G0033900, ORGLA07G0034000
   enzyme: L-lactate dehydrogenase, encoded by ORGLA02G0004200, ORGLA06G0002700

Genes (4): ORGLA07G0033900, ORGLA07G0034000, ORGLA02G0004200, ORGLA06G0002700
